A KEGG organism pathway
Organism: Marinobacterium rhizophilum (Prokaryotes > Bacteria > other Gammaproteobacteria > Marinobacterium)
The steps and any description are KEGG's general ones. This genome's genes are matched to them by orthology.
Only part of this genome's gene assignments is listed here.

Reactions
  L-Glutamate => L-Glutamyl 5-phosphate. ATP + L-Glutamate <=> ADP + L-Glutamyl 5-phosphate (R00239, EC 2.7.2.11). Catalysed by glutamate 5-kinase: KDW95_17765.
  L-Glutamyl 5-phosphate => L-Glutamate 5-semialdehyde. L-Glutamate 5-semialdehyde + Orthophosphate + NADP+ <=> L-Glutamyl 5-phosphate + NADPH + H+ (R03313, EC 1.2.1.41). Catalysed by glutamate-5-semialdehyde dehydrogenase: KDW95_13725.

This pathway is Carbapenem biosynthesis - Marinobacterium rhizophilum.
KEGG pathway mrz00332
Class: Metabolism > Biosynthesis of other secondary metabolites
